Organism: Amborella trichopoda

Inferred computationally, by protein orthology, from the curated rice pathway; names of forms and residue numbers follow that pathway's proteins.

Steps:

Reaction 1: a fatty acid+coenzyme A+ATP->a fatty acyl CoA+diphosphate+AMP
a fatty acid + CoA-SH + ATP => FACoA + PPi + AMP
Takes place in: cytosol
Catalyst: Long-chain-fatty-acid--CoA ligase., long-chain fatty acid-CoA ligase activity (EC 6.2.1.3)
Where:
  a fatty acid = fatty acid
  CoA-SH = coenzyme A(4-)
  FACoA = fatty acyl-CoA(4-)
  Long-chain-fatty-acid--CoA ligase. = any of LOC18436747, LACS8

Members (2): LACS8, LOC18436747

Name of the pathway: Acyl-CoA synthetase pathway
Plant Reactome R-ATR-1119623

Parent pathway: Fatty acid and lipid metabolism